Organism: Spirosoma pollinicola. Proteins placed by automatic annotation (unreviewed entries).

Sub-pathway: D-glycero-alpha-D-manno-heptose 7-phosphate and D-glycero-beta-D-manno-heptose 7-phosphate from sedoheptulose 7-phosphate
Step 1 of 1: D-sedoheptulose-7-phosphate isomerase (EC 5.3.1.28). Genes: gmhA (CWM47_16075, A0A2K8Z039)
  2 D-sedoheptulose 7-phosphate = D-glycero-alpha-D-manno-heptose 7-phosphate + D-glycero-beta-D-manno-heptose 7-phosphate [RHEA:27489]

Pathway: D-glycero-D-manno-heptose 7-phosphate biosynthesis (carbohydrate biosynthesis) in Spirosoma pollinicola.
